Clusters of the STRING functional association network
Organism: Halogeometricum borinquense DSM 11551
Each line gives the genes, then the name.

ADQ67170.1, ADQ67171.1, ADQ67172.1, ADQ68415.1, ADQ68416.1, tfx -> Mixed, incl. MMPL family, and Sigma-70, region 4
ADQ66287.1, ADQ66288.1, ADQ66289.1, ADQ66453.1, ADQ66454.1, ADQ66455.1, ADQ66456.1 -> Mixed, incl. Acetyltransferase (GNAT) domain, and HxlR-like helix-turn-helix
ADQ67023.1, ADQ67024.1, ADQ67025.1, ADQ67870.1, ADQ67871.1 -> Aldehyde catabolic process, and Surface glycoprotein signal peptide
ADQ66061.1, ADQ66062.1, cmk, cmk-2, ADQ68244.1 -> CMP kinase activity, and Translation initiation factor activity
ADQ66032.1, ADQ66036.1, ADQ66037.1, ADQ66350.1, ADQ66351.1, ADQ66352.1, ADQ66353.1, ADQ66354.1, ADQ67722.1, ADQ67723.1, ADQ67725.1, ADQ67726.1, ADQ67727.1, ADQ67729.1, ADQ67730.1, ADQ67731.1, ADQ67780.1, ADQ67781.1, ADQ67783.1, ADQ67784.1 -> Mixed, incl. FAD/NAD-linked reductase, dimerisation domain superfamily, and Helix-turn-helix domain
ADQ66032.1, ADQ66036.1, ADQ66037.1, ADQ66350.1, ADQ66351.1, ADQ66352.1, ADQ66353.1, ADQ66354.1, ADQ67780.1, ADQ67781.1, ADQ67783.1, ADQ67784.1 -> Mixed, incl. FAD/NAD-linked reductase, dimerisation domain superfamily, and Aldehyde catabolic process
ADQ66032.1, ADQ66036.1, ADQ66037.1, ADQ67780.1, ADQ67781.1, ADQ67783.1, ADQ67784.1 -> Mixed, incl. Aldehyde catabolic process, and Pyridine nucleotide-disulphide oxidoreductase, dimerisation domain
ADQ66350.1, ADQ66351.1, ADQ66352.1, ADQ66353.1, ADQ66354.1 -> Mixed, incl. FAD/NAD-linked reductase, dimerisation domain superfamily, and Helix-turn-helix domain
ADQ67722.1, ADQ67723.1, ADQ67725.1, ADQ67726.1, ADQ67727.1 -> Mixed, incl. Methylthioribose-1-phosphate isomerase, N-terminal, and Thioredoxin
ADQ66655.1, ADQ67646.1, ADQ67647.1, ADQ67648.1, ADQ67649.1, ADQ67650.1, ADQ67651.1, ADQ67652.1, ADQ67653.1, ADQ67654.1, ADQ67655.1, ADQ67656.1, ADQ67683.1, ADQ67684.1, ADQ67686.1, ADQ67774.1, ADQ67775.1, ADQ67776.1, ADQ67777.1, ADQ67778.1, ADQ67779.1, crcB, crcB-2, ADQ68371.1, ADQ68372.1 -> Mostly uncharacterized, incl. Putative fluoride ion transporter CrcB, and Type II secretion system GspF domain superfamily
ADQ67646.1, ADQ67647.1, ADQ67648.1, ADQ67649.1, ADQ67650.1, ADQ67651.1, ADQ67652.1, ADQ67653.1, ADQ67654.1, ADQ67655.1, ADQ67656.1, ADQ67774.1, ADQ67775.1, ADQ67776.1, ADQ67777.1, ADQ67778.1, ADQ67779.1 -> Mixed, incl. Type II secretion system GspF domain superfamily, and Type II/IV secretion system protein
ADQ67646.1, ADQ67647.1, ADQ67648.1, ADQ67649.1, ADQ67650.1, ADQ67651.1, ADQ67652.1 -> Mixed, incl. Type II secretion system GspF domain superfamily, and Type II/IV secretion system protein
ADQ67774.1, ADQ67775.1, ADQ67776.1, ADQ67777.1, ADQ67778.1 -> Mixed, incl. tRNA (uracil) methyltransferase activity, and Type II secretion system GspF domain superfamily
ADQ66655.1, crcB, crcB-2, ADQ68371.1, ADQ68372.1 -> Putative fluoride ion transporter CrcB, and Helicase HerA, central domain
ADQ65762.1, ADQ65764.1, ADQ65827.1, ADQ65828.1, ADQ66535.1, ADQ66536.1, ADQ66538.1, ADQ66539.1, ADQ66540.1, ADQ66541.1, ADQ66607.1, mch, ADQ66609.1, ADQ66610.1, ADQ66611.1, ADQ68149.1, ADQ68345.1 -> Mostly uncharacterized, incl. SnoaL-like domain, and acyl-CoA binding
rrmJ, ADQ65701.1, ADQ65702.1, eif6, ADQ65732.1, ADQ66106.1, ADQ66125.1, ADQ66162.1, rps8e, truB, tmcA, ADQ67114.1, ADQ67191.1, ADQ67857.1, nop10, ADQ68194.1, rtcA -> Mixed, incl. Ribosome biogenesis, and Small-subunit processome
ADQ66535.1, ADQ66536.1, ADQ66538.1, ADQ66539.1, ADQ66540.1, ADQ66541.1, ADQ66607.1, mch, ADQ66609.1, ADQ66610.1, ADQ66611.1 -> Mostly uncharacterized, incl. Virulence factor BrkB, and GHMP kinases C terminal
ADQ66535.1, ADQ66536.1, ADQ66538.1, ADQ66539.1, ADQ66540.1, ADQ66541.1 -> Mixed, incl. GHMP kinases C terminal , and P-loop containing nucleoside triphosphate hydrolase
ADQ66607.1, mch, ADQ66609.1, ADQ66610.1, ADQ66611.1 -> Mixed, incl. Virulence factor BrkB, and One-carbon metabolism
rrmJ, eif6, ADQ65732.1, ADQ66125.1, rps8e, ADQ67191.1 -> Mixed, incl. Ribonucleoprotein complex binding, and Ribosomal large subunit biogenesis
ADQ65762.1, ADQ65764.1, ADQ65827.1, ADQ65828.1, ADQ68149.1, ADQ68345.1 -> Mixed, incl. SnoaL-like domain, and acyl-CoA binding
ADQ66651.1, ADQ66652.1, ADQ66653.1, ADQ66654.1, ADQ66833.1, ADQ67461.1, ADQ67462.1, ADQ67873.1, ADQ67874.1, ADQ67875.1, ADQ67876.1, ADQ67877.1, ADQ67878.1, ADQ67879.1, ADQ67881.1, ADQ67882.1, ADQ67883.1, ADQ67989.1, ADQ68333.1 -> Mixed, incl. UspA, and Cytoplasmic translation
ADQ66651.1, ADQ66652.1, ADQ66653.1, ADQ66654.1, ADQ66833.1, ADQ67461.1, ADQ67462.1, ADQ67882.1, ADQ67989.1, ADQ68333.1 -> Mixed, incl. UspA, and 6-O-methylguanine DNA methyltransferase, DNA binding domain
ADQ66651.1, ADQ66833.1, ADQ67882.1, ADQ67989.1, ADQ68333.1 -> 6-O-methylguanine DNA methyltransferase, DNA binding domain, and UspA
ADQ67873.1, ADQ67874.1, ADQ67875.1, ADQ67876.1, ADQ67877.1 -> Mixed, incl. Cytoplasmic translation, and Probable transposase, IS891/IS1136/IS1341
ADQ66356.1, ADQ66357.1, mptA, ADQ66414.1, ADQ66474.1, ADQ66475.1, ADQ66476.1, ADQ66855.1, ADQ66857.1, ADQ66858.1, ADQ66859.1, ADQ66860.1, ADQ66861.1, ADQ66862.1, ADQ66863.1, ADQ67055.1, ADQ67056.1, ADQ67057.1, ADQ67058.1, ADQ67059.1, ADQ67061.1, ADQ67062.1, queE, queC, ADQ67147.1, ADQ67148.1, ADQ67554.1, ADQ67613.1, ADQ67614.1, ADQ67615.1, ADQ67616.1, ADQ67617.1, ADQ67791.1, ADQ67792.1, ADQ68341.1, ADQ68342.1, ADQ68349.1, ADQ68350.1, ADQ68351.1, ADQ68352.1 -> Mixed, incl. Amino acid transport, and CBS domain
ADQ66414.1, ADQ66474.1, ADQ66475.1, ADQ66476.1, ADQ66855.1, ADQ66857.1, ADQ66858.1, ADQ66859.1, ADQ66860.1, ADQ66861.1, ADQ66862.1, ADQ66863.1, ADQ67055.1, ADQ67056.1, ADQ67057.1, ADQ67058.1, ADQ67059.1, ADQ67147.1, ADQ67148.1, ADQ67554.1, ADQ67613.1, ADQ67614.1, ADQ67615.1, ADQ67616.1, ADQ67617.1, ADQ67791.1, ADQ67792.1, ADQ68349.1, ADQ68350.1, ADQ68351.1, ADQ68352.1 -> Mixed, incl. Amino acid transport, and CBS domain
ADQ66414.1, ADQ66855.1, ADQ66857.1, ADQ66858.1, ADQ66859.1, ADQ66860.1, ADQ66861.1, ADQ66862.1, ADQ66863.1, ADQ67055.1, ADQ67056.1, ADQ67057.1, ADQ67058.1, ADQ67059.1, ADQ67554.1, ADQ67613.1, ADQ67614.1, ADQ67615.1, ADQ67616.1, ADQ67617.1, ADQ67791.1, ADQ67792.1, ADQ68349.1, ADQ68350.1, ADQ68351.1, ADQ68352.1 -> Mixed, incl. Amino acid transport, and CBS domain
ADQ66855.1, ADQ66857.1, ADQ66858.1, ADQ66859.1, ADQ66860.1, ADQ66861.1, ADQ66862.1, ADQ66863.1, ADQ67055.1, ADQ67056.1, ADQ67057.1, ADQ67058.1, ADQ67059.1, ADQ67613.1, ADQ67614.1, ADQ67615.1, ADQ67616.1, ADQ67617.1 -> Amino acid transport, and ABC transporter, permease
ADQ66857.1, ADQ66859.1, ADQ67055.1, ADQ67056.1, ADQ67057.1, ADQ67058.1, ADQ67059.1, ADQ67613.1, ADQ67614.1, ADQ67615.1, ADQ67616.1, ADQ67617.1 -> Amino acid transport, and Periplasmic binding protein domain
ADQ67055.1, ADQ67056.1, ADQ67057.1, ADQ67058.1, ADQ67059.1 -> ABC transporter, permease, and Periplasmic binding protein domain
ADQ67613.1, ADQ67614.1, ADQ67615.1, ADQ67616.1, ADQ67617.1 -> Amino acid transport
ADQ66414.1, ADQ67554.1, ADQ67791.1, ADQ67792.1, ADQ68350.1 -> CBS domain
ADQ66474.1, ADQ66475.1, ADQ66476.1, ADQ67147.1, ADQ67148.1 -> Mixed, incl. Acetyltransferase (GNAT) domain, and RNA-DNA hybrid ribonuclease activity
ADQ66356.1, ADQ66357.1, mptA, ADQ67061.1, ADQ67062.1, queE, queC -> Mixed, incl. Queuosine metabolic process, and GTP cyclohydrolase activity
hflX, ADQ67456.1, ADQ67970.1, ADQ67971.1, ADQ67972.1, ADQ67973.1, ADQ67974.1, ADQ67975.1, ADQ68500.1, ADQ68502.1, ADQ68503.1 -> Mixed, incl. Band 7 domain, and GTPase HflX
ADQ67970.1, ADQ67971.1, ADQ67972.1, ADQ67973.1, ADQ67974.1, ADQ67975.1 -> Mixed, incl. Restriction endonuclease, and Band 7 domain
hflX, ADQ67456.1, ADQ68500.1, ADQ68502.1, ADQ68503.1 -> Mixed, incl. GTPase HflX, and Band 7 domain
ADQ65813.1, ADQ65814.1, ADQ65815.1, ADQ66001.1, ADQ66002.1, ADQ66003.1, ADQ66042.1, ADQ66227.1, ADQ66581.1, ADQ66612.1, ADQ66870.1, ADQ66965.1, ADQ66967.1, ADQ66968.1, ADQ66969.1, ADQ67327.1, ADQ67328.1, ADQ67329.1, ADQ67330.1, ADQ67331.1, menD, ADQ67333.1, ADQ67334.1, menB, menA, menC, menE, ADQ68404.1 -> Mixed, incl. Ubiquinone and other terpenoid-quinone biosynthesis, and Methyltransferase type 11
ADQ67327.1, ADQ67328.1, ADQ67329.1, ADQ67330.1, ADQ67331.1, menD, ADQ67333.1, ADQ67334.1, menB, menC, menE -> Mixed, incl. Menaquinone biosynthesis, and Rhomboid family
